23S rRNA modification in Isoptericola variabilis 225

Genome GCF_000215105.1 (Actinomycetota); 2 of 12 orthologous groups present.

- RlmN, 23S rRNA A2503 and tRNA A37 adenine C2-methylase RlmN (COG0820; EC 2.1.1.192): ISOVA_RS06065 (WP_041295204.1, 364 aa)
  (1) adenosine(2503) in 23S rRNA + 2 reduced [2Fe-2S]-[ferredoxin] + 2 S-adenosyl-L-methionine = 2-methyladenosine(2503) in 23S rRNA + 5'-deoxyadenosine + L-methionine + 2 oxidized [2Fe-2S]-[ferredoxin] + S-adenosyl-L-homocysteine. (2) adenosine(37) in tRNA + 2 reduced [2Fe-2S]-[ferredoxin] + 2 S-adenosyl-L-methionine = 2-methyladenosine(37) in tRNA + 5'-deoxyadenosine + L-methionine + 2 oxidized [2Fe-2S]-[ferredoxin] + S-adenosyl-L-homocysteine
- RluA, 23S rRNA- or tRNA-specific pseudouridine synthase RluA (COG0564; EC 5.4.99.28;EC 5.4.99.29): ISOVA_RS03545 (WP_013837883.1, 324 aa), ISOVA_RS06545 (WP_013838461.1, 309 aa)
  uridine(32) in tRNA = pseudouridine(32) in tRNA; uridine(746) in 23S rRNA = pseudouridine(746) in 23S rRNA
Not found in this genome: RlmE (COG0293), RlmF (COG3129), RlmH (COG1576), RlmJ (COG2961), RlmK (COG1092), RlmL (COG0116), RlmM (COG2933), RlhA (COG0826), MrnC (COG1939), YhaM (COG3481)
